Organism: Arabidopsis thaliana
Source: MapMan bin assignment (MapMan store resource 532)

Genes assigned to this bin (1):
- AT4G17610 (tRNA/rRNA methyltransferase (SpoU) family protein)

MapMan bin: RNA processing > RNA modification > tRNA maturation > tRNA methylation > tRNA guanine-methyltransferase (TRM3)
Identifier: 16.2.4.12.8
Parent bin: RNA processing > RNA modification > tRNA maturation > tRNA methylation
